Terpenoid backbone biosynthesis in Stenotrophomonas maltophilia ATCC 19867
Subsystem of AGORA2 Stenotrophomonas maltophilia ATCC 19867, a genome-scale metabolic model of Stenotrophomonas maltophilia ATCC 19867, version 2.01. It holds 21 reactions and 12 genes.

1. 1-deoxy-D-xylulose 5-phosphate synthase (DXPS), EC 4.1.3.37
   Glyceraldehyde 3-phosphate + proton + Pyruvate -> Carbon dioxide + 1-deoxy-D-xylulose 5-phosphate  (cytosol)
   Genes: 1279018.3.1896.peg
   MetaNetX MNXR55306

2. 1-deoxy-D-xylulose reductoisomerase, reversible (DXPRIr), EC 1.1.1.267
   1-deoxy-D-xylulose 5-phosphate + proton + Nicotinamide adenine dinucleotide phosphate - reduced <-> 2-C-methyl-D-erythritol 4-phosphate + Nicotinamide adenine dinucleotide phosphate  (cytosol)
   Genes: G370_RS0102155 or G370_RS0102155
   MetaNetX MNXR1818

3. 2-C-methyl-D-erythritol 4-phosphate cytidylyltransferase (MEPCT), EC 2.7.7.60
   2-C-methyl-D-erythritol 4-phosphate + CTP + proton -> 4-(cytidine 5-diphospho)-2-C-methyl-D-erythritol + Diphosphate  (cytosol)
   Genes: ispD or ispD
   MetaNetX MNXR69431

4. 4-(cytidine 5-diphospho)-2-C-methyl-D-erythritol kinase (CDPMEK), EC 2.7.1.148
   4-(cytidine 5-diphospho)-2-C-methyl-D-erythritol + ATP -> 2-phospho-4-(cytidine 5-diphospho)-2-C-methyl-D-erythritol + ADP + proton  (cytosol)
   Genes: ispE
   MetaNetX MNXR1102

5. 2-C-methyl-D-erythritol 2,4-cyclodiphosphate synthase (MECDPS), EC 4.6.1.12
   2-phospho-4-(cytidine 5-diphospho)-2-C-methyl-D-erythritol -> 2-C-methyl-D-erythritol 2,4-cyclodiphosphate + CMP  (cytosol)
   Genes: ispF or ispF
   MetaNetX MNXR3474

6. 2C-methyl-D-erythritol 2,4 cyclodiphosphate dehydratase (MECDPDH2), EC 1.17.7.1
   2-C-methyl-D-erythritol 2,4-cyclodiphosphate + Nicotinamide adenine dinucleotide - reduced -> 1-hydroxy-2-methyl-2-(E)-butenyl 4-diphosphate + Water + Nicotinamide adenine dinucleotide  (cytosol)
   Genes: ispG
   MetaNetX MNXR55700

7. 1-hydroxy-2-methyl-2-(E)-butenyl 4-diphosphate reductase (dmpp) (DMPPS), EC 1.17.1.2
   1-hydroxy-2-methyl-2-(E)-butenyl 4-diphosphate + proton + Nicotinamide adenine dinucleotide - reduced -> Dimethylallyl diphosphate + Water + Nicotinamide adenine dinucleotide  (cytosol)
   Genes: ispH or ispH
   MetaNetX MNXR68731

8. Dimethylallyl-diphosphate:aspulvinone-E dimethylallyltransferase (DMADPMAT)
   Aspulvinone E + 2 Dimethylallyl diphosphate <-> Aspulvinone H + 2 Diphosphate  (cytosol)
   Genes: ubiA

9. 4-hydroxy-3-methylbut-2-enyl diphosphate reductase (NADP), reversible (DMPPS2r), EC 1.17.1.2
   1-hydroxy-2-methyl-2-(E)-butenyl 4-diphosphate + proton + Nicotinamide adenine dinucleotide phosphate - reduced <-> Dimethylallyl diphosphate + Water + Nicotinamide adenine dinucleotide phosphate  (cytosol)
   Genes: ispH or ispH
   MetaNetX MNXR71767

10. dimethylallyl-diphosphate:leachianone-G 2-dimethylallyltransferase (LCNGDMAT)
   Dimethylallyl diphosphate + Leachianone G <-> Diphosphate + Sophoraflavanone G  (cytosol)
   Genes: miaA

11. 1-hydroxy-2-methyl-2-(E)-butenyl 4-diphosphate reductase (ipdp) (IPDPS), EC 1.17.1.2
   1-hydroxy-2-methyl-2-(E)-butenyl 4-diphosphate + proton + Nicotinamide adenine dinucleotide - reduced -> Water + Isopentenyl diphosphate + Nicotinamide adenine dinucleotide  (cytosol)
   Genes: ispH or ispH
   MetaNetX MNXR55660

12. geranylgeranyltranstransferase (GGTT), EC 2.5.1.81
   2-trans,6-trans,10-trans-geranylgeranyl diphosphate(3-) + Isopentenyl diphosphate -> all-trans-Pentaprenyl diphosphate + Diphosphate  (cytosol)
   Genes: G370_RS0103585
   MetaNetX MNXR71442

13. trans-pentaprenyltranstransferase (PPTT), EC 2.5.1.90
   Isopentenyl diphosphate + all-trans-Pentaprenyl diphosphate -> all-trans-Hexaprenyl diphosphate + Diphosphate  (cytosol)
   Genes: G370_RS0103585
   MetaNetX MNXR74519

14. trans-hexaprenyltranstransferase (HEXTT), EC 2.5.1.30
   all-trans-Hexaprenyl diphosphate + Isopentenyl diphosphate -> all-trans-Heptaprenyl diphosphate + Diphosphate  (cytosol)
   Genes: G370_RS0103585
   MetaNetX MNXR69238

15. all-trans-Heptaprenyltransferase (HETT), EC 2.5.1.90
   all-trans-Heptaprenyl diphosphate + Isopentenyl diphosphate -> all-trans-Octaprenyl diphosphate + Diphosphate  (cytosol)
   Genes: G370_RS0103585
   MetaNetX MNXR74518

16. isopentenyl-diphosphateNAD(P)+ oxidoreductase (IPDPS2), EC 1.17.1.2
   1-hydroxy-2-methyl-2-(E)-butenyl 4-diphosphate + proton + Nicotinamide adenine dinucleotide phosphate - reduced -> Water + Isopentenyl diphosphate + Nicotinamide adenine dinucleotide phosphate  (cytosol)
   Genes: ispH or ispH
   MetaNetX MNXR57060

17. geranylgeranyltransferase (GGT), EC 2.5.1.32
   2 2-trans,6-trans,10-trans-geranylgeranyl diphosphate(3-) <-> Prephytoene diphosphate + Diphosphate  (cytosol)
   Genes: G370_RS0110165
   MetaNetX MNXR71200

18. geranylgeranyltransferase (PPHTDK), EC 2.5.1.32
   Prephytoene diphosphate <-> Phytoene + Diphosphate  (cytosol)
   Genes: G370_RS0110165
   MetaNetX MNXR8603

19. geranylgeranyltransferase (PPHTDT), EC 2.5.1.32
   Prephytoene diphosphate <-> 15-cis-Phytoene + Diphosphate  (cytosol)
   Genes: G370_RS0110165
   MetaNetX MNXR15602

20. S-prenyl-L-cysteine:oxygen oxidoreductase (PCYSOR)
   Water + O2 + Prenyl-L-cysteine -> L-cysteine + Hydrogen peroxide + Prenal  (cytosol)
   Genes: msrA or msrA

21. solanesyl-diphosphate:4-hydroxybenzoate nonaprenyltransferase (SDPNPT)
   4-hydroxybenzoate + all-trans-Nonaprenyl diphosphate; solanesyl diphosphate <-> Nonaprenyl-4-hydroxybenzoate + Diphosphate  (cytosol)
   Genes: ubiA

Genes: ispE, ubiA, ispH, G370_RS0102155, 1279018.3.1896.peg, G370_RS0110165, G370_RS0103585, miaA, ispG, ispF, ispD, msrA